# Cell cycle organisation > mitosis and meiosis > meiotic recombination > meiotic crossover > class I interference-sensitive crossover pathway > MSH4-MSH5 Holliday junction stabilizing heterodimer

Organism: Populus trichocarpa
Source: MapMan bin assignment (PLAZA 5.0)

Cell cycle organisation > mitosis and meiosis > meiotic recombination > meiotic crossover > class I interference-sensitive crossover pathway > MSH4-MSH5 Holliday junction stabilizing heterodimer > component MSH4 (1):
LOC18094605

Cell cycle organisation > mitosis and meiosis > meiotic recombination > meiotic crossover > class I interference-sensitive crossover pathway > MSH4-MSH5 Holliday junction stabilizing heterodimer > component MSH5 (1):
- LOC7483629 (DNA mismatch repair protein MSH5)

Identifier: 13.3.5.5.1.2
Parent bin: Cell cycle organisation > mitosis and meiosis > meiotic recombination > meiotic crossover > class I interference-sensitive crossover pathway
Child terms with annotated genes: Cell cycle organisation > mitosis and meiosis > meiotic recombination > meiotic crossover > class I interference-sensitive crossover pathway > MSH4-MSH5 Holliday junction stabilizing heterodimer > component MSH4 (1); Cell cycle organisation > mitosis and meiosis > meiotic recombination > meiotic crossover > class I interference-sensitive crossover pathway > MSH4-MSH5 Holliday junction stabilizing heterodimer > component MSH5 (1)
